Methylamine degradation in Solidesulfovibrio carbinolicus

Class: One-carbon metabolism. Proteins placed by automatic annotation (unreviewed entries).

Other members. Genes: C3Y92_12180 (A0A4P6HMJ0), C3Y92_13750 (A0A4P6HS95)
